Carbohydrate metabolism > starch metabolism > biosynthesis > starch synthase activities > starch synthase (SS5)
Populus trichocarpa, MapMan bin assignment (PLAZA 5.0)

Identifier: 3.2.2.4.5
Parent bin: Carbohydrate metabolism > starch metabolism > biosynthesis > starch synthase activities

Genes assigned to this bin (1):
- LOC7465541 (probable starch synthase 4, chloroplastic/amyloplastic)
